Nutrient uptake > metal homeostasis > iron > chelation-based strategy uptake > iron-mobilizing coumarin biosynthesis > scopoletin 8-hydroxylase
Quercus lobata, MapMan bin assignment (PLAZA 5.0)

Identifier: 25.4.2.2.3.2
Parent bin: Nutrient uptake > metal homeostasis > iron > chelation-based strategy uptake > iron-mobilizing coumarin biosynthesis

Genes assigned to this bin (1):
- LOC115984049 (scopoletin 8-hydroxylase-like)
